Chuk
Organism: Mus musculus (translated from human by orthology)
Evidence: text mining, prediction, high-throughput screens or automatic expansion of pathway diagrams; not curated as such by hand
Identifier: Q60680
Protein name: Inhibitor of nuclear factor kappa-B kinase subunit alpha

Text-mined or predicted regulation:
1. Phosphorylation at Thr23 by Prkaa1 [Sparser; PMID 27444205]; Map3k8 [Sparser; PMID 32958760]
2. Phosphorylation at Ser176 by Map3k3 [NCI-PID; PMID 15218148, 16267042, 9346241, 9819420]; Map3k7 [REACH; PMID 24911653, 33466553]; Tnf [REACH; PMID 21887257]; Areg [REACH; PMID 26503469]; Nfkbia [REACH; PMID 28621313]; Ikbkg [REACH; PMID 18755269]; Tnfsf11 [REACH; PMID 31300317]
3. Phosphorylation at Ser180 by Map3k3 [NCI-PID; PMID 15218148, 16267042, 9346241, 9819420]; Areg [REACH; PMID 26503469]; Nfkbia [REACH; PMID 28621313]; Ikbkg [REACH; PMID 18755269]; Tnfsf11 [REACH; PMID 31300317]